A KEGG organism pathway
Organism: Corynebacterium wankanglinii (Prokaryotes > Bacteria > Actinomycetota > Corynebacterium)
Projected from a reference pathway through KEGG orthologs, so not all of it need apply to this organism.

[Genes]
IA203_00085: single-stranded DNA-binding protein [K03111]
IA203_09530: hypothetical protein [K03111]
recO (IA203_09000): DNA repair protein RecO [K03584]
recR (IA203_01310): recombination protein RecR [K06187]
recA (IA203_07490): recombinase RecA [K03553]
polA (IA203_05970): DNA polymerase I [K02335; EC 2.7.7.7]
ruvA (IA203_07150): Holliday junction branch migration protein RuvA [K03550]
ruvB (IA203_07145): Holliday junction branch migration DNA helicase RuvB [K03551; EC 5.6.2.4]
ruvC (IA203_07155): crossover junction endodeoxyribonuclease RuvC [K01159; EC 3.1.21.10]
IA203_00730: putative DNA binding domain-containing protein [K03655; EC 5.6.2.4]
IA203_05920: ATP-dependent DNA helicase RecG [K03655; EC 5.6.2.4]
dnaN (IA203_00650): DNA polymerase III subunit beta [K02338; EC 2.7.7.7]
IA203_01300: DNA polymerase III subunit gamma and tau [K02343; EC 2.7.7.7]
IA203_01585: DNA polymerase III subunit delta' [K02341; EC 2.7.7.7]
IA203_04115: 3'-5' exonuclease [K02342; EC 2.7.7.7]
IA203_05590: 3'-5' exonuclease [K02342; EC 2.7.7.7]
IA203_08050: DNA polymerase III subunit epsilon [K02342; EC 2.7.7.7]
IA203_06910: primosomal protein N' [K04066; EC 5.6.2.4]

The pathway described above: Homologous recombination - Corynebacterium wankanglinii
KEGG pathway cwk03440
Class: Genetic Information Processing > Replication and repair
